# Protein biosynthesis > mRNA quality control

Organism: Oryza sativa Kitaake
Source: MapMan bin assignment (PLAZA 5.0)

Protein biosynthesis > mRNA quality control > Exon Junction complex (EJC) (16):
- OsKitaake01g229300
- OsKitaake01g256300
- OsKitaake01g305000
- OsKitaake01g479700
- OsKitaake03g119000
- OsKitaake03g125100
- OsKitaake03g199300
- OsKitaake03g233400
- OsKitaake03g305200
- OsKitaake03g385500
- OsKitaake05g004700
- OsKitaake05g029300
- OsKitaake05g239400
- OsKitaake07g236400
- OsKitaake08g005900
- OsKitaake12g098400

Protein biosynthesis > mRNA quality control > NMD Nonsense-Mediated Decay (14):
OsKitaake01g466200, OsKitaake02g159600, OsKitaake02g257000, OsKitaake02g389600, OsKitaake03g305700, OsKitaake03g331400, OsKitaake04g058600, OsKitaake04g139300, OsKitaake04g200366, OsKitaake05g140600, OsKitaake06g008900, OsKitaake07g149600, OsKitaake07g210600, OsKitaake08g109200

Protein biosynthesis > mRNA quality control > NGD No-Go Decay (8):
OsKitaake01g011100, OsKitaake04g294400, OsKitaake04g232800, OsKitaake01g494300, OsKitaake09g164100, OsKitaake04g309800, OsKitaake04g246500, OsKitaake12g178900

Identifier: 17.3
Parent bin: Protein biosynthesis
Child terms with annotated genes: Protein biosynthesis > mRNA quality control > Exon Junction complex (EJC) (16); Protein biosynthesis > mRNA quality control > NMD Nonsense-Mediated Decay (14); Protein biosynthesis > mRNA quality control > NGD No-Go Decay (8)
